Organism: Edaphobacter aggregans. Proteins placed by automatic annotation (unreviewed entries).

Sub-pathway: L-proline from L-glutamate 5-semialdehyde
Step 1 of 1: pyrroline-5-carboxylate reductase (EC 1.5.1.2). Genes: proC (EDE15_4386, A0A428MPD3)
  L-proline + NADP(+) = (S)-1-pyrroline-5-carboxylate + NADPH + 2 H(+) [RHEA:14109]
  L-proline + NAD(+) = (S)-1-pyrroline-5-carboxylate + NADH + 2 H(+) [RHEA:14105]

Not placed at a step:
Other members. Genes: EDE15_3426 (A0A3R9QJC6)

Pathway: L-proline biosynthesis (amino-acid biosynthesis) in Edaphobacter aggregans.
